Organism: Lolium perenne
Source: MapMan bin assignment (PLAZA 5.0)

Genes assigned to this bin (3):
- V3.Lp_chr7_0.1G9958
- V3.Lp_chr6_0G14442
- V3.Lp_chr7_0.1G3210

MapMan bin: Cell wall organisation > pectin > rhamnogalacturonan I > biosynthesis > beta-1,4-galactosyltransferase
Identifier: 21.3.2.1.3
Parent bin: Cell wall organisation > pectin > rhamnogalacturonan I > biosynthesis
